Protein sumoylation in Podargus strigoides

Class: Protein modification. Proteins placed by automatic annotation (unreviewed entries).

Other members. Genes: Nsmce2 (PODSTR_R03929, A0A7L4GK05), Pias3 (PODSTR_R00133, A0A7L4H1I3), Pias1 (PODSTR_R13670, A0A7L4H3A9), Pias4 (PODSTR_R05599, A0A7L4HBN3)
